# Vesicle trafficking > post-Golgi trafficking > vesicle tethering > RAB-GTPase membrane association > RAB-GDI displacement factor (GDF) activities > H-class Rab-GDF protein

Organism: Cenchrus purpureus
Source: MapMan bin assignment (PLAZA 5.0)

Genes assigned to this bin (2):
- GWHGAORA029011
- GWHGAORA057485

Identifier: 22.3.4.4.3.3
Parent bin: Vesicle trafficking > post-Golgi trafficking > vesicle tethering > RAB-GTPase membrane association > RAB-GDI displacement factor (GDF) activities
